Cysteine and methionine metabolism in unclassified Sutterella (metagenomic species pangenome msp_0741)
Subsystem of Gut microbiome atlas model msp_0741, a genome-scale metabolic model of unclassified Sutterella (metagenomic species pangenome msp_0741). It holds 18 reactions.
The model file names no subsystems; reactions are grouped by the subsystem or pathway that their identifiers have in BiGG, VMH, KEGG or MetaCyc, so a group may be only a fragment of its pathway.

- Adenosine + Homocysteine -> H2O + S-Adenosyl-homocysteine in the cytosol. S-Adenosyl-L-homocysteine hydrolase (EC 3.3.1.1), no gene assigned.
- H2O + S-Adenosyl-homocysteine <-> Adenine + S-Ribosylhomocysteine in the cytosol. S-Adenosyl-L-homocysteine homocysteinylribohydrolase (EC 3.2.2.9), no gene assigned.
- Phosphate + H+ + 5-Methylthioadenosine <-> Adenine + methylthioribose-1-phosphate in the cytosol. 5'-Methylthioadenosine:orthophosphate (EC 2.4.2.28), no gene assigned.
- methylthioribose-1-phosphate <-> methylthioribulose-1-phosphate in the cytosol. 5-Methylthio-5-deoxy-D-ribose-1-phosphate ketol-isomerase (EC 5.3.1.23), no gene assigned.
- methylthioribulose-1-phosphate -> H2O + 2,3-diketo5-methylthio-1-phosphopentane in the cytosol. S-Methyl-5-thio-D-ribulose-1-phosphate hydro-lyase (EC 4.2.1.109), no gene assigned.
- Acetyl-CoA + L-Serine -> CoA + O-Acetyl-L-serine in the cytosol. serine O-acetyltransferase (EC 2.3.1.30), no gene assigned.
- L-Serine <-> H2O + Dehydroalanine in the cytosol. L-Serine hydro-lyase (deaminating) (EC 4.3.1.17), no gene assigned.
- H2O + L-Cysteine -> NH3 + Pyruvate + H2S in the cytosol. L-Cysteine L-homocysteine-lyase (deaminating) (EC 4.1.99.1, 4.4.1.1, 4.4.1.8), no gene assigned.
- H2O + L-Cystine <-> NH3 + Pyruvate + Thiocysteine in the cytosol. L-Cystine Lysteine-lyase (deaminating) (EC 4.4.1.1, 4.4.1.8), no gene assigned.
- O2 + L-Cysteine -> H+ + 3-Sulfinoalanine in the cytosol. L-Cysteine:oxygen oxidoreductase (EC 1.13.11.20), no gene assigned.
- Acetyl-CoA + L-Homoserine -> CoA + O-Acetyl-L-homoserine in the cytosol. Acetyl-CoA:L-homoserine O-acetyltransferase (EC 2.3.1.31), no gene assigned.
- L-Cysteine + O-Acetyl-L-homoserine <-> Acetate + Cystathionine in the cytosol. O-Acetyl-L-homoserine succinate-lyase (adding cysteine) (EC 2.5.1.49, 4.2.99.9), no gene assigned.
- Succinyl-CoA + L-Homoserine -> CoA + O-Succinyl-L-homoserine in the cytosol. Succinyl-CoA:L-homoserine O-succinyltransferase (EC 2.3.1.46), no gene assigned.
- NADH + H+ + Mercaptopyruvate -> NAD + 3-Mercaptolactate in the cytosol. 3-Mercaptolactate:NAD+ oxidoreductase (EC 1.1.1.27), no gene assigned.
- L-Glutamate + 4-methylthio 2-oxobutyrate <-> 2-Oxoglutarate + L-Methionine in the cytosol. 2-keto-4-methylthiobutyrate transamination (EC 2.6.1.5, 2.6.1.57), no gene assigned.
- H2O + ATP + L-Methionine <-> Phosphate + PPi + S-Adenosyl-L-methionine in the cytosol. ATP:L-methione S-adenosyltransferase (EC 2.5.1.6), no gene assigned.
- S-Adenosyl-L-methionine + Homocysteine -> S-Adenosyl-homocysteine + L-Methionine + H+ in the cytosol. S-Adenosyl-L-methionine:L-homocysteine S-methyltransferase (EC 2.1.1.10), no gene assigned.
- H2O + L-Cysteate -> NH3 + Pyruvate + Sulfite in the cytosol. L-cysteate bisulfite-lyase (deaminating) (EC 4.4.1.25), no gene assigned.